Mannose type O-glycan biosynthesis - Candidatus Planktophila limnetica
KEGG pathway plim00515
Organism: Candidatus Planktophila limnetica (Prokaryotes > Bacteria > Actinomycetota > Planktophila)
Projected from a reference pathway through KEGG orthologs, so not all of it need apply to this organism.
Class: Metabolism > Glycan biosynthesis and metabolism

## Reactions
Dolichyl phosphate D-mannose + [Protein]-L-serine => (Man)1 (Ser/Thr)1. Dolichyl phosphate D-mannose + [Protein]-L-serine <=> Dolichyl phosphate + G13027 (R07620, EC 2.4.1.109). Catalysed by dolichyl-phosphate-mannose-protein mannosyltransferase: PHILAsVB114_00910.
